Organism: Oryza sativa ssp. indica
Source: MapMan bin assignment (PLAZA 5.0)

Genes assigned to this bin (1):
- OsR498G1018659800.01

MapMan bin: Protein biosynthesis > aminoacyl-tRNA synthetase activities > phenylalanine-tRNA ligase heterodimer > subunit alpha
Identifier: 17.2.16.1
Parent bin: Protein biosynthesis > aminoacyl-tRNA synthetase activities > phenylalanine-tRNA ligase heterodimer
